L-cysteine biosynthesis in Paracellulophaga tyrosinoxydans

Class: Amino-acid biosynthesis. Proteins placed by automatic annotation (unreviewed entries).

Sub-pathway: L-cysteine from L-serine
Step 2 of 2: cysteine synthase (EC 2.5.1.47). Genes: SAMN05660703_2506 (A0A1W2BLB7)
  O-acetyl-L-serine + hydrogen sulfide = L-cysteine + acetate [RHEA:14829]
